Organism: Psychrobacter nivimaris. Proteins placed by automatic annotation (unreviewed entries).

Member: tRNA (guanine(46)-N(7))-methyltransferase (EC 2.1.1.33). Genes: trmB (FQV37_883, A0A6N7BXS5)
  guanosine(46) in tRNA + S-adenosyl-L-methionine = N(7)-methylguanosine(46) in tRNA + S-adenosyl-L-homocysteine [RHEA:42708]

Pathway: N(7)-methylguanine-tRNA biosynthesis (trna modification) in Psychrobacter nivimaris.
